Riboflavin biosynthesis in Plenodomus tracheiphilus IPT5

Class: Cofactor biosynthesis. Proteins placed by automatic annotation (unreviewed entries).

Sub-pathway: 2-hydroxy-3-oxobutyl phosphate from D-ribulose 5-phosphate
Step 1 of 1: 3,4-dihydroxy-2-butanone-4-phosphate synthase (EC 4.1.99.12). Genes: T440DRAFT_320453 (A0A6A7BCN9)
  D-ribulose 5-phosphate = (2S)-2-hydroxy-3-oxobutyl phosphate + formate + H(+) [RHEA:18457]

Sub-pathway: riboflavin from 2-hydroxy-3-oxobutyl phosphate and 5-amino-6-(D-ribitylamino)uracil
Step 1 of 2: 6,7-dimethyl-8-ribityllumazine synthase (EC 2.5.1.78). Genes: T440DRAFT_236269 (A0A6A7BH27)
  (2S)-2-hydroxy-3-oxobutyl phosphate + 5-amino-6-(D-ribitylamino)uracil = 6,7-dimethyl-8-(1-D-ribityl)lumazine + phosphate + 2 H2O + H(+) [RHEA:26152]
